Subunit: AHSP
Organism: Homo sapiens

Predicted complexes listed under this subunit:
1. RP2, SLC35C1, AHSP, LIPT1 [hu.MAP3]